UDP-N-acetyl-alpha-D-glucosamine biosynthesis in Trichoplax adhaerens

Class: Nucleotide-sugar biosynthesis. Proteins placed by automatic annotation (unreviewed entries).

Sub-pathway: N-acetyl-alpha-D-glucosamine 1-phosphate from alpha-D-glucosamine 6-phosphate (route I)
Step 1 of 2: glucosamine-phosphate N-acetyltransferase (EC 2.3.1.4). Genes: TRIADDRAFT_33438 (B3SCP3)
  D-glucosamine 6-phosphate + acetyl-CoA = N-acetyl-D-glucosamine 6-phosphate + CoA + H(+) [RHEA:10292]
Step 2 of 2: phosphoacetylglucosamine mutase (EC 5.4.2.3). Genes: TRIADDRAFT_28324 (B3S2Y2)
  N-acetyl-alpha-D-glucosamine 1-phosphate = N-acetyl-D-glucosamine 6-phosphate [RHEA:23804]

Sub-pathway: alpha-D-glucosamine 6-phosphate from D-fructose 6-phosphate
Step 1 of 1: glutamine--fructose-6-phosphate transaminase (isomerizing) (EC 2.6.1.16). Genes: TRIADDRAFT_49689 (B3RLP7)
  D-fructose 6-phosphate + L-glutamine = D-glucosamine 6-phosphate + L-glutamate [RHEA:13237]

Not placed at a step:
Other members. Genes: TRIADDRAFT_62964 (B3SFH4)
